# Vesicle trafficking > post-Golgi trafficking > target membrane fusion > membrane fusion complexes > R-type SNARE longin components > SEC22-group component

Organism: Chlamydomonas reinhardtii
Source: MapMan bin assignment (PLAZA 5.0)

Genes assigned to this bin (1):
- CHLRE_12g554700v5 (uncharacterized protein)

Identifier: 22.3.5.1.5.3
Parent bin: Vesicle trafficking > post-Golgi trafficking > target membrane fusion > membrane fusion complexes > R-type SNARE longin components
